MapMan bin: RNA biosynthesis > RNA polymerase II-dependent transcription > transcription elongation > SPT4-SPT5 transcription elongation complex > component SPT5
Species: Miscanthus sinensis
Database: MapMan bin assignment (PLAZA 5.0)
Identifier: 15.3.5.3.2
Parent bin: RNA biosynthesis > RNA polymerase II-dependent transcription > transcription elongation > SPT4-SPT5 transcription elongation complex

Genes assigned to this bin (4):
- Misin07G506900
- Misin08G294700
- Misin18G088100
- Misin19G084500
